One subsystem of EMBL GEMs Arthrobacter agilis 4041, a genome-scale metabolic model of Arthrobacter agilis 4041: 3 reactions and 4 genes.
The model file names no subsystems; reactions are grouped by the subsystem or pathway that their identifiers have in BiGG, VMH, KEGG or MetaCyc, so a group may be only a fragment of its pathway.

1. Fatty acid  CoA ligase  hexadecanoate, EC 6.2.1.3
   ATP + CoA + Hexadecanoate (n-C16:0) => AMP + Palmitoyl-CoA (n-C16:0CoA) + Diphosphate  (cytosol)
   Genes: WP_087072312.1 or WP_087073733.1 or WP_087074815.1 or WP_087075428.1

2. Fatty acid  CoA ligase  hexadecenoate
   ATP + CoA + Hexadecenoate (n-C16:1) => AMP + Hexadecenoyl-CoA (n-C16:1CoA) + Diphosphate  (cytosol)
   Genes: WP_087072312.1 or WP_087075428.1

3. Fatty acid  CoA ligase  octadecenoate
   ATP + CoA + Octadecenoate (n-C18:1) => AMP + Octadecenoyl-CoA (n-C18:1CoA) + Diphosphate  (cytosol)
   Genes: WP_087072312.1 or WP_087075428.1

Subsystem: Fatty acid activation